Organism: Calothrix parasitica NIES-267. Proteins placed by automatic annotation (unreviewed entries).

Other members. Genes: NIES267_54090 (A0A1Z4LXE9)

Pathway: L-ascorbate biosynthesis (cofactor biosynthesis) in Calothrix parasitica NIES-267.
